Lysine biosynthesis - Lentilactobacillus parabuchneri
KEGG pathway lpar00300
Organism: Lentilactobacillus parabuchneri (Prokaryotes > Bacteria > Bacilli > Lentilactobacillus)
Projected from a reference pathway through KEGG orthologs, so not all of it need apply to this organism.
Class: Metabolism > Amino acid metabolism

Lysine biosynthesis, acetyl-DAP pathway, aspartate => lysine (module M00525, complete in this genome)
(1) L-Aspartate => 4-Phospho-L-aspartate. ATP + L-Aspartate <=> ADP + 4-Phospho-L-aspartate (R00480, EC 2.7.2.4). Catalysed by aspartate kinase: FAM21731_01095, FAM21731_01422.
(2) 4-Phospho-L-aspartate => L-Aspartate 4-semialdehyde. L-Aspartate 4-semialdehyde + Orthophosphate + NADP+ <=> 4-Phospho-L-aspartate + NADPH + H+ (R02291, EC 1.2.1.11). Catalysed by aspartate-semialdehyde dehydrogenase: FAM21731_01430.
(3) L-Aspartate 4-semialdehyde => (2S,4S)-4-Hydroxy-2,3,4,5-tetrahydrodipicolinate. L-Aspartate 4-semialdehyde + Pyruvate <=> (2S,4S)-4-Hydroxy-2,3,4,5-tetrahydrodipicolinate + H2O (R10147, EC 4.3.3.7). Catalysed by 4-hydroxy-tetrahydrodipicolinate synthase: FAM21731_01427.
(4) (2S,4S)-4-Hydroxy-2,3,4,5-tetrahydrodipicolinate => 2,3,4,5-Tetrahydrodipicolinate. 2,3,4,5-Tetrahydrodipicolinate + NAD+ + H2O <=> (2S,4S)-4-Hydroxy-2,3,4,5-tetrahydrodipicolinate + NADH + H+ (R04198, EC 1.17.1.8). Catalysed by 4-hydroxy-tetrahydrodipicolinate reductase: FAM21731_01428. Alternatively: 2,3,4,5-Tetrahydrodipicolinate + NADP+ + H2O <=> (2S,4S)-4-Hydroxy-2,3,4,5-tetrahydrodipicolinate + NADPH + H+ (R04199, EC 1.17.1.8). Catalysed by 4-hydroxy-tetrahydrodipicolinate reductase: FAM21731_01428.
(5) 2,3,4,5-Tetrahydrodipicolinate => N-Acetyl-L-2-amino-6-oxopimelate. 2,3,4,5-Tetrahydrodipicolinate + Acetyl-CoA + H2O <=> N-Acetyl-L-2-amino-6-oxopimelate + CoA (R04364, EC 2.3.1.89). Catalysed by tetrahydrodipicolinate N-acetyltransferase: FAM21731_01425.
(6) N-Acetyl-L-2-amino-6-oxopimelate => N6-Acetyl-LL-2,6-diaminoheptanedioate. N6-Acetyl-LL-2,6-diaminoheptanedioate + 2-Oxoglutarate <=> N-Acetyl-L-2-amino-6-oxopimelate + L-Glutamate (R04467, EC 2.6.1.-). Catalysed by aminotransferase: FAM21731_01429, FAM21731_00694, FAM21731_00805.
(7) N6-Acetyl-LL-2,6-diaminoheptanedioate <=> LL-2,6-Diaminoheptanedioate. N6-Acetyl-LL-2,6-diaminoheptanedioate + H2O <=> Acetate + LL-2,6-Diaminoheptanedioate (R02733, EC 3.5.1.47). Catalysed by N-acetyldiaminopimelate deacetylase: FAM21731_01426.
(8) LL-2,6-Diaminoheptanedioate <=> meso-2,6-Diaminoheptanedioate (R02735, EC 5.1.1.7). Catalysed by diaminopimelate epimerase: FAM21731_01421.
(9) meso-2,6-Diaminoheptanedioate => L-Lysine. meso-2,6-Diaminoheptanedioate <=> L-Lysine + CO2 (R00451, EC 4.1.1.20). Catalysed by diaminopimelate decarboxylase: FAM21731_01424.

Lysine biosynthesis, succinyl-DAP pathway, aspartate => lysine (module M00016, partly present)
(1) L-Aspartate => 4-Phospho-L-aspartate. Reaction R00480 (FAM21731_01095, FAM21731_01422), as in step 1 of module M00525.
(2) 4-Phospho-L-aspartate => L-Aspartate 4-semialdehyde. Reaction R02291 (FAM21731_01430), as in step 2 of module M00525.
(3) L-Aspartate 4-semialdehyde => (2S,4S)-4-Hydroxy-2,3,4,5-tetrahydrodipicolinate. Reaction R10147 (FAM21731_01427), as in step 3 of module M00525.
(4) (2S,4S)-4-Hydroxy-2,3,4,5-tetrahydrodipicolinate => 2,3,4,5-Tetrahydrodipicolinate. Reaction R04198 (FAM21731_01428), as in step 4 of module M00525. Alternatively: Reaction R04199 (FAM21731_01428), as in step 4 of module M00525.
(5) 2,3,4,5-Tetrahydrodipicolinate => N-Succinyl-2-L-amino-6-oxoheptanedioate. Reaction R04365. No gene is listed for this step.
(6) N-Succinyl-2-L-amino-6-oxoheptanedioate <=> N-Succinyl-LL-2,6-diaminoheptanedioate. N-Succinyl-LL-2,6-diaminoheptanedioate + 2-Oxoglutarate <=> N-Succinyl-2-L-amino-6-oxoheptanedioate + L-Glutamate (R04475, EC 2.6.1.17). Catalysed by acetylornithine/N-succinyldiaminopimelate aminotransferase: FAM21731_01661.
(7) N-Succinyl-LL-2,6-diaminoheptanedioate => LL-2,6-Diaminoheptanedioate. N-Succinyl-LL-2,6-diaminoheptanedioate + H2O <=> Succinate + LL-2,6-Diaminoheptanedioate (R02734, EC 3.5.1.18). Catalysed by succinyl-diaminopimelate desuccinylase: FAM21731_00800, FAM21731_01550.
(8) LL-2,6-Diaminoheptanedioate <=> meso-2,6-Diaminoheptanedioate. Reaction R02735 (FAM21731_01421), as in step 8 of module M00525.
(9) meso-2,6-Diaminoheptanedioate => L-Lysine. Reaction R00451 (FAM21731_01424), as in step 9 of module M00525.

Further reactions
2-Oxoadipate <=> L-2-Aminoadipate. L-2-Aminoadipate + 2-Oxoglutarate <=> 2-Oxoadipate + L-Glutamate (R01939, EC 2.6.1.39). Catalysed by 2-aminoadipate transaminase: FAM21731_01104.
meso-2,6-Diaminoheptanedioate => UDP-N-acetylmuramoyl-L-alanyl-gamma-D-glutamyl-meso-2,6-diaminopimelate. ATP + UDP-N-acetylmuramoyl-L-alanyl-D-glutamate + meso-2,6-Diaminoheptanedioate <=> ADP + Orthophosphate + UDP-N-acetylmuramoyl-L-alanyl-gamma-D-glutamyl-meso-2,6-diaminopimelate (R02788, EC 6.3.2.13). Catalysed by UDP-N-acetylmuramoyl-L-alanyl-D-glutamate--2,6-diaminopimelate ligase: FAM21731_02224.
UDP-N-acetylmuramoyl-L-alanyl-gamma-D-glutamyl-meso-2,6-diaminopimelate => UDP-N-acetylmuramoyl-L-alanyl-D-glutamyl-6-carboxy-L-lysyl-D-alanyl-D-alanine. ATP + UDP-N-acetylmuramoyl-L-alanyl-gamma-D-glutamyl-meso-2,6-diaminopimelate + D-Alanyl-D-alanine <=> ADP + Orthophosphate + UDP-N-acetylmuramoyl-L-alanyl-D-glutamyl-6-carboxy-L-lysyl-D-alanyl-D-alanine (R04617, EC 6.3.2.10). Catalysed by UDP-N-acetylmuramoyl-tripeptide--D-alanyl-D-alanine ligase: FAM21731_01859.
L-Homoserine <=> L-Aspartate 4-semialdehyde. L-Homoserine + NAD+ <=> L-Aspartate 4-semialdehyde + NADH + H+ (R01773, EC 1.1.1.3). Catalysed by homoserine dehydrogenase: FAM21731_01094.
L-Homoserine <=> L-Aspartate 4-semialdehyde. L-Homoserine + NADP+ <=> L-Aspartate 4-semialdehyde + NADPH + H+ (R01775, EC 1.1.1.3). Catalysed by homoserine dehydrogenase: FAM21731_01094.

Modules complete in this genome
Lysine biosynthesis, acetyl-DAP pathway, aspartate => lysine (M00525)
